L-arabinose degradation via L-ribulose in Jiangella anatolica

Class: Carbohydrate degradation. Proteins placed by automatic annotation (unreviewed entries).

Sub-pathway: D-xylulose 5-phosphate from L-arabinose (bacterial route)
Step 1 of 3: L-arabinose isomerase (EC 5.3.1.4). Genes: araA (C1I92_01275, A0A2W2BMB6)
  beta-L-arabinopyranose = L-ribulose [RHEA:14821]
Step 2 of 3: ribulokinase (EC 2.7.1.16). Genes: araB (C1I92_01285, A0A2W2BKD0)
  L-ribulose + ATP = L-ribulose 5-phosphate + ADP + H(+) [RHEA:22072]
  D-ribulose + ATP = D-ribulose 5-phosphate + ADP + H(+) [RHEA:17601]
